AGORA2 Lactobacillus vaginalis ERR2221166: Glycine, serine, alanine, and threonine metabolism
Organism: Lactobacillus vaginalis ERR2221166
15 reactions and 11 genes.
Reactions are grouped by the subsystem they have in other AGORA2 strains.

reaction | equation | compartment | EC | gene rule | PMID
aspartate kinase, irreversible | L-aspartate + ATP → 4-Phospho-L-aspartate + ADP | cytoplasm | - | ERR2221166.contigs.RAST.CDS.189 | -
aspartate-semialdehyde dehydrogenase | L-Aspartate 4-semialdehyde + Nicotinamide adenine dinucleotide phosphate + hydrogenphosphate ⇌ 4-Phospho-L-aspartate + proton + Nicotinamide adenine dinucleotide phosphate - reduced | cytoplasm | 1.2.1.11 | ERR2221166.contigs.RAST.CDS.181 | -
glycine cleavage complex | S-Aminomethyldihydrolipoylprotein + 5,6,7,8-Tetrahydrofolate → Dihydrolipolprotein + 5,10-Methylenetetrahydrofolate + Ammonium | cytoplasm | 2.1.2.10 | unknown gene and ERR2221166.contigs.RAST.CDS.545 | -
glycine-cleavage complex | Dihydrolipolprotein + Nicotinamide adenine dinucleotide → proton + Lipoylprotein + Nicotinamide adenine dinucleotide - reduced | cytoplasm | 1.8.1.4 | (ERR2221166.contigs.RAST.CDS.545 and unknown gene) or (ERR2221166.contigs.RAST.CDS.545 and unknown genes | -
Glycine Hydroxymethyltransferase, Reversible | L-serine + 5,6,7,8-Tetrahydrofolate ⇌ Glycine + Water + 5,10-Methylenetetrahydrofolate | cytoplasm | 2.1.2.1 | ERR2221166.contigs.RAST.CDS.1112 | -
Glycine N-Methyltransferase | S-Adenosyl-L-methionine + Glycine → S-Adenosyl-L-homocysteine + proton + Sarcosine | cytoplasm | 2.1.1.156, 2.1.1.162, 2.1.1.20 | - | -
S-adenosyl-L-methionine:sarcosine N-methyltransferase | S-Adenosyl-L-methionine + Sarcosine → S-Adenosyl-L-homocysteine + N,N-dimethylglycine + proton | cytoplasm | - | - | -
S-adenosyl-L-methionine:N,N-dimethylglycine N-methyltransferase | S-Adenosyl-L-methionine + N,N-dimethylglycine → S-Adenosyl-L-homocysteine + glycine betaine + proton | cytoplasm | - | - | -
glycerate dehydrogenase | proton + 3-hydroxypyruvate + Nicotinamide adenine dinucleotide - reduced ⇌ D-glycerate + Nicotinamide adenine dinucleotide | cytoplasm | 1.1.1.29 | ERR2221166.contigs.RAST.CDS.1053 | -
Glycerate dehydrogenase (NADP) | proton + 3-hydroxypyruvate + Nicotinamide adenine dinucleotide phosphate - reduced ⇌ D-glycerate + Nicotinamide adenine dinucleotide phosphate | cytoplasm | 1.1.1.79, 1.1.1.81 | ERR2221166.contigs.RAST.CDS.1053 | -
homoserine dehydrogenase (NADH) | L-homoserine + Nicotinamide adenine dinucleotide ⇌ L-Aspartate 4-semialdehyde + proton + Nicotinamide adenine dinucleotide - reduced | cytoplasm | 1.1.1.3 | ERR2221166.contigs.RAST.CDS.439 or ERR2221166.contigs.RAST.CDS.786 | -
homoserine dehydrogenase (NADPH) | L-homoserine + Nicotinamide adenine dinucleotide phosphate ⇌ L-Aspartate 4-semialdehyde + proton + Nicotinamide adenine dinucleotide phosphate - reduced | cytoplasm | 1.1.1.3 | ERR2221166.contigs.RAST.CDS.786 or ERR2221166.contigs.RAST.CDS.439 | -
homoserine kinase | ATP + L-homoserine → ADP + proton + O-phosphonato-L-homoserine(2-) | cytoplasm | 2.7.1.39 | ERR2221166.contigs.RAST.CDS.787 | -
Threonine Synthase | Water + O-phosphonato-L-homoserine(2-) → hydrogenphosphate + L-threonine | cytoplasm | 4.2.3.1 | ERR2221166.contigs.RAST.CDS.785 | -
3-Phospho-D-glycerateNAD+ 2-oxidoreductase | 3-Phospho-D-glycerate + Nicotinamide adenine dinucleotide ⇌ 3-phosphonatooxypyruvate(3-) + proton + Nicotinamide adenine dinucleotide - reduced | cytoplasm | 1.1.1.95 | ERR2221166.contigs.RAST.CDS.1262 or ERR2221166.contigs.RAST.CDS.1344 | -